Organism: Bordetella trematum. Proteins placed by automatic annotation (unreviewed entries).

Sub-pathway: 5-oxo-4,5-dihydro-2-furylacetate from catechol
Step 1 of 3: catechol 1,2-dioxygenase (EC 1.13.11.1). Genes: catA2 (SAMEA3906487_01946, A0A146B217)
  catechol + O2 = cis,cis-muconate + 2 H(+) [RHEA:23852]
Step 3 of 3: muconolactone Delta-isomerase (EC 5.3.3.4). Genes: catC2 (SAMEA3906487_01550, A0A157RD88)
  (S)-muconolactone = (4,5-dihydro-5-oxofuran-2-yl)-acetate [RHEA:12348]

Pathway: beta-ketoadipate pathway (aromatic compound metabolism) in Bordetella trematum.
